A KEGG organism pathway
Organism: Mycosarcoma maydis (Eukaryotes > Fungi > Basidiomycetes > Ustilaginomycetes)
The steps and any description are KEGG's general ones. This genome's genes are matched to them by orthology.
Only part of this genome's gene assignments is listed here.

Reactions:
GM2 => GM3. GM2 + H2O <=> GM3 + N-Acetyl-D-galactosamine (R06004, EC 3.2.1.52). Catalysed by hexosaminidase: UMAG_00695.

The pathway described above: Glycosphingolipid biosynthesis - ganglio series - Mycosarcoma maydis
KEGG pathway uma00604
Class: Metabolism > Glycan biosynthesis and metabolism
